N(7)-methylguanine-tRNA biosynthesis in Cyanobacterium stanieri PCC 7202

Class: tRNA modification. Proteins placed by automatic annotation (unreviewed entries).

Member: tRNA (guanine(46)-N(7))-methyltransferase (EC 2.1.1.33). Genes: trmB (Cyast_1432, K9YKB9)
  guanosine(46) in tRNA + S-adenosyl-L-methionine = N(7)-methylguanosine(46) in tRNA + S-adenosyl-L-homocysteine [RHEA:42708]
